# Photosynthesis > photophosphorylation > photosystem II > assembly > assembly factor (PAM68)

Organism: Zea mays
Source: MapMan bin assignment (MapMan store resource 537)

Genes assigned to this bin (2):
- LOC100285356 (ABC-type Co2+ transport system, permease component)
- LOC103639583 (protein PAM68, chloroplastic)

Identifier: 1.1.1.3.13
Parent bin: Photosynthesis > photophosphorylation > photosystem II > assembly
